Carbohydrate metabolism > sucrose metabolism > translocation
Erigeron canadensis, MapMan bin assignment (PLAZA 5.0)

Identifier: 3.1.3
Parent bin: Carbohydrate metabolism > sucrose metabolism
Child terms with annotated genes: Carbohydrate metabolism > sucrose metabolism > translocation > sucrose transporter (1)

Carbohydrate metabolism > sucrose metabolism > translocation > sucrose transporter (1):
- ECA246G0346
